# Cell wall organisation > sporopollenin > biosynthesis

Organism: Secale cereale
Source: MapMan bin assignment (PLAZA 5.0)

Cell wall organisation > sporopollenin > biosynthesis > transcriptional regulator (MS1) (1):
GWHGASIY026412

Cell wall organisation > sporopollenin > biosynthesis > transcriptional key regulator (MS188) (1):
- GWHGASIY009282

Cell wall organisation > sporopollenin > biosynthesis > acyl-CoA synthetase (ACS5) (1):
- GWHGASIY008547

Cell wall organisation > sporopollenin > biosynthesis > fatty acyl-CoA reductase (MS2) (4):
- GWHGASIY027715
- GWHGASIY000214
- GWHGASIY000215
- GWHGASIY037785

Cell wall organisation > sporopollenin > biosynthesis > hydroxyalkyl alpha-pyrone synthase (2):
GWHGASIY001894, GWHGASIY043148

Cell wall organisation > sporopollenin > biosynthesis > tetraketide alpha-pyrone reductase (TKPR) (4):
GWHGASIY026897, GWHGASIY002693, GWHGASIY012724, GWHGASIY026903

Cell wall organisation > sporopollenin > biosynthesis > medium-chain fatty acid hydroxylase (DEX2) (1):
GWHGASIY039448

Cell wall organisation > sporopollenin > biosynthesis > long-chain fatty acid hydroxylase (1):
GWHGASIY037764

Identifier: 21.8.1
Parent bin: Cell wall organisation > sporopollenin
Child terms with annotated genes: Cell wall organisation > sporopollenin > biosynthesis > transcriptional regulator (MS1) (1); Cell wall organisation > sporopollenin > biosynthesis > transcriptional key regulator (MS188) (1); Cell wall organisation > sporopollenin > biosynthesis > acyl-CoA synthetase (ACS5) (1); Cell wall organisation > sporopollenin > biosynthesis > fatty acyl-CoA reductase (MS2) (4); Cell wall organisation > sporopollenin > biosynthesis > hydroxyalkyl alpha-pyrone synthase (2); Cell wall organisation > sporopollenin > biosynthesis > tetraketide alpha-pyrone reductase (TKPR) (4); Cell wall organisation > sporopollenin > biosynthesis > medium-chain fatty acid hydroxylase (DEX2) (1); Cell wall organisation > sporopollenin > biosynthesis > long-chain fatty acid hydroxylase (1)
